Vang0021ss02160 targets
Vigna angularis, PlantRegMap

Method: promoter scan with the factor's binding motif, no further support

Genes with the motif in their promoter (510):
Vang03g01620, Vang07g01300, Vang05g07210, Vang03g16570, Vang06g15820, Vang10g03410, Vang01g03430, Vang05g06930, Vang09g00370, Vang01g03030, Vang02g14960, Vang03g02320, Vang0010ss02290, Vang04g07440, Vang05g01060, Vang04g13340, Vang0172s00180, Vang11g17660, Vang0145s00550, Vang0551s00050, Vang0148s00010, Vang02g12730, Vang11g03460, Vang0029ss00660, Vang06g21930,
Vang06g25400, Vang0038s00520, Vang0174s00130, Vang04g14670, Vang03g04140, Vang11g14410, Vang04g15540, Vang11g06520, Vang0069ss00060, Vang06g13180, Vang03g08730, Vang08g01750, Vang0021ss01040, Vang02g01800, Vang04g11420, Vang02g05880, Vang01g13510, Vang0057ss02370, Vang01g07790, Vang04g01260, Vang01g15330, Vang05g00980, Vang0182s00320, Vang0027ss00240, Vang0090s00040,
Vang03g03490, Vang0173s00330, Vang02g02670, Vang0388s00040, Vang0026ss00100, Vang0069ss00460, Vang0268s00330, Vang04g04590, Vang11g19010, Vang0002ss01680, Vang0005s01790, Vang05g05320, Vang10g02620, Vang11g01980, Vang06g11310, Vang11g05070, Vang01g01810, Vang02g06050, Vang0191s00140, Vang0057ss01040, Vang0149s00160, Vang01g16510, Vang03g14290, Vang10g00020, Vang01g17830,
Vang11g14220, Vang0057ss01990, Vang03g05200, Vang1891s00010, Vang11g01690, Vang01g18180, Vang0786s00020, Vang04g06310, Vang06g00840, Vang0364s00120, Vang09g05860, Vang09g05850, Vang0159s00250, Vang0082s00490, Vang09g08850, Vang06g06040, Vang0702s00030, Vang0005s00310, Vang01g18580, Vang07g03200, Vang0349s00110, Vang0005s01210, Vang0064ss00500, Vang0419s00190, Vang06g06700,
Vang02g02070, Vang0058ss00380, Vang06g26150, Vang11g03190, Vang10g07060, Vang0238s00280, Vang0041s00040, Vang02g01240, Vang03g14360, Vang0022ss00560, Vang0005s01570, Vang01g13750, Vang0010ss02870, Vang09g05520, Vang0022ss00320, Vang03g06660, Vang11g01730, Vang10g02360, Vang0065ss00170, Vang04g02880, Vang06g01640, Vang0069ss00950, Vang0010ss03080, Vang07g01900, Vang0229s00060,
Vang02g15760, Vang04g00210, Vang01g15340, Vang09g03370, Vang04g14790, Vang0002ss01930, Vang0276s00250, Vang05g05450, Vang06g17680, Vang0017s00710, Vang07g05150, Vang0336s00030, Vang06g10790, Vang11g02160, Vang0336s00080, Vang0045ss00190, Vang10g06800, Vang04g14050, Vang0010ss00060, Vang11g07840, Vang0022ss03040, Vang0041ss00810, Vang04g02260, Vang10g01910, Vang0250s00270,
Vang02g11130, Vang0013ss01200, Vang0002ss02160, Vang0176s00100, Vang07g05620, Vang0217s00150, Vang07g02110, Vang04g13290, Vang07g00320, Vang09g01810, Vang01g14210, Vang0869s00030, Vang08g01880, Vang0039ss01850, Vang06g00650, Vang10g04500, Vang06g24760, Vang0351s00040, Vang01g17580, Vang01g09990, Vang0149s00230, Vang0449s00120, Vang0032ss00480, Vang11g12720, Vang0395s00090,
Vang05g08810, Vang04g00900, Vang01g04780, Vang01g15390, Vang0238s00080, Vang08g00770, Vang04g15420, Vang0057ss01930, Vang0021ss02660, Vang02g00010, Vang0345s00120, Vang11g16910, Vang03g07430, Vang02g06420, Vang05g00560, Vang01g05700, Vang0062ss00560, Vang11g15490, Vang0716s00020, Vang0005s00780, Vang11g06790, Vang0109s00250, Vang04g11770, Vang11g14290, Vang0026ss00560,
Vang1895s00010, Vang05g05170, Vang11g18940, Vang08g00780, Vang0477s00110, Vang02g00970, Vang0589s00090, Vang0070s00340, Vang09g03780, Vang08g05440, Vang09g08020, Vang0699s00060, Vang07g02400, Vang06g25810, Vang04g04340, Vang11g03030, Vang05g05400, Vang01g06070, Vang0010ss00620, Vang02g14770, Vang0066ss00120, Vang10g06220, Vang02g05990, Vang02g12280, Vang0552s00040,
Vang0419s00130, Vang10g01540, Vang0109s00460, Vang0333s00130, Vang0630s00010, Vang0004ss00950, Vang03g03630, Vang01g01750, Vang01g02960, Vang04g12910, Vang0372s00090, Vang0970s00020, Vang02g06920, Vang06g23530, Vang0010ss01430, Vang06g25590, Vang0002ss01520, Vang06g15870, Vang04g14700, Vang06g19280, Vang0812s00010, Vang06g11780, Vang06g00810, Vang0002ss00610, Vang0599s00070,
Vang0695s00060, Vang0552s00030, Vang0071ss00480, Vang0114s00120, Vang0786s00040, Vang0022ss03720, Vang05g02870, Vang0071ss00730, Vang06g21700, Vang03g03480, Vang02g15210, Vang11g17380, Vang0340s00140, Vang03g00040, Vang0058ss00790, Vang01g03420, Vang10g00250, Vang11g15280, Vang03g12620, Vang01g01870, Vang0063ss00890, Vang02g08270, Vang06g03650, Vang0071ss00510, Vang0069ss01830,
Vang0029ss00590, Vang04g04060, Vang08g03350, Vang0022ss04720, Vang01g11320, Vang03g17090, Vang05g03440, Vang0658s00020, Vang0345s00170, Vang0071ss00390, Vang02g01690, Vang08g05020, Vang0090s00210, Vang01g07870, Vang10g03370, Vang0894s00030, Vang04g05690, Vang0032ss00610, Vang06g02200, Vang0069ss01440, Vang03g01020, Vang01g14130, Vang10g03360, Vang0058ss00450, Vang06g10570,
Vang03g14940, Vang0016ss00260, Vang0156s00590, Vang0595s00040, Vang05g07770, Vang05g04920, Vang0057ss01770, Vang09g07120, Vang09g04230, Vang11g17350, Vang1052s00010, Vang0022ss03070, Vang0002ss02050, Vang0041ss00840, Vang0041ss00410, Vang0429s00100, Vang0304s00130, Vang0576s00030, Vang07g02560, Vang01g18150, Vang0191s00070, Vang08g05040, Vang06g26120, Vang02g02520, Vang0407s00130,
Vang0312s00070, Vang09g07290, Vang02g10640, Vang03g17570, Vang01g15610, Vang06g02830, Vang05g03210, Vang11g12240, Vang06g20460, Vang03g01290, Vang0276s00240, Vang04g17520, Vang0010ss00150, Vang0033ss00350, Vang0204s00260, Vang04g02440, Vang08g05920, Vang01g00550, Vang09g02270, Vang0256s00070, Vang06g02500, Vang07g00650, Vang0063ss01000, Vang04g16630, Vang03g09580,
Vang02g14670, Vang03g17110, Vang0216s00270, Vang03g14800, Vang0821s00010, Vang0276s00160, Vang02g09120, Vang0013ss00410, Vang05g00680, Vang03g03600, Vang0977s00020, Vang04g14280, Vang06g01160, Vang0027ss00100, Vang04g00680, Vang04g09490, Vang0352s00090, Vang0533s00060, Vang0395s00060, Vang10g03270, Vang0057ss02090, Vang04g05110, Vang08g01980, Vang0065s00240, Vang09g00700,
Vang0063ss00110, Vang0203s00270, Vang0026ss00600, Vang0063ss00720, Vang03g04410, Vang07g03900, Vang06g00560, Vang0723s00060, Vang01g10740, Vang0179s00170, Vang0481s00070, Vang09g03150, Vang0408s00070, Vang0998s00020, Vang09g06500, Vang11g03720, Vang09g06970, Vang10g06020, Vang01g04290, Vang0958s00050, Vang0156s00210, Vang04g12420, Vang06g07120, Vang01g14110, Vang0032ss00160,
Vang04g16950, Vang0471s00220, Vang05g10400, Vang0217s00160, Vang0960s00020, Vang0449s00060, Vang10g00750, Vang0295s00030, Vang10g01450, Vang0149s00060, Vang0254s00270, Vang0022ss01830, Vang0069ss01700, Vang0259s00160, Vang0027ss00230, Vang0627s00040, Vang03g00800, Vang11g16130, Vang01g15150, Vang05g06270, Vang11g00400, Vang0022ss02590, Vang0041ss00280, Vang0069ss00330, Vang0648s00050,
Vang0082s00340, Vang0197s00080, Vang01g06000, Vang01g13050, Vang0011ss00320, Vang0268s00270, Vang0449s00020, Vang0004ss00580, Vang03g08920, Vang03g03160, Vang07g04640, Vang01g16860, Vang06g23080, Vang0022ss03860, Vang08g05350, Vang0032ss02460, Vang0021ss02220, Vang1023s00010, Vang06g14180, Vang04g01950, Vang0022ss00020, Vang05g01160, Vang09g02330, Vang0577s00090, Vang0063ss01080,
Vang0032ss01020, Vang09g07420, Vang0642s00100, Vang0051s00360, Vang0032ss02080, Vang04g05410, Vang0323s00110, Vang0903s00010, Vang02g07930, Vang05g02210, Vang0027ss00070, Vang0190s00230, Vang03g10840, Vang09g00160, Vang02g02300, Vang0021ss00980, Vang02g13980, Vang0632s00050, Vang0033ss00140, Vang09g04200, Vang07g00560, Vang09g05730, Vang0021ss00940, Vang0041s00090, Vang05g00190,
Vang0057ss01760, Vang0308s00040, Vang0204s00330, Vang0959s00020, Vang08g02820, Vang01g17010, Vang09g07620, Vang06g24190, Vang02g01500, Vang08g00230, Vang04g13090, Vang06g02290, Vang0183s00080, Vang02g01620, Vang07g08620, Vang0010ss01370, Vang09g01250, Vang05g02880, Vang0004ss00900, Vang0045ss01380, Vang04g08090, Vang01g08800, Vang01g00460, Vang0336s00090, Vang03g01160,
Vang01g16550, Vang0017s01080, Vang04g14760, Vang01g00920, Vang0087s00260, Vang0017s00010, Vang0568s00010, Vang04g03770, Vang11g06730, Vang0033ss01010
